One subsystem of EMBL GEMs Romboutsia timonensis Marseille P326, a genome-scale metabolic model of Romboutsia timonensis Marseille P326: 68 reactions and 53 genes.
The model file names no subsystems; reactions are grouped by the subsystem or pathway that their identifiers have in BiGG, VMH, KEGG or MetaCyc, so a group may be only a fragment of its pathway.

reaction | equation | compartment | EC | gene rule | PMID
S-Propane-1,2-diol facilitated transport | (S)-Propane-1,2-diol [extracellular space] <-> (S)-Propane-1,2-diol [cytosol] | several | - | - | -
Lacaldehyde reductase (S-propane-1,2-diol forming) | H+ + L-Lactaldehyde + Nicotinamide adenine dinucleotide - reduced <-> (S)-Propane-1,2-diol + Nicotinamide adenine dinucleotide | cytosol | 1.1.1.77 | BN7997_RS06235 [WP_071119985_1] or fucO [WP_071120542_1] | -
5-dehydro-D-gluconate reductase | 5-Dehydro-D-gluconate + H+ + Nicotinamide adenine dinucleotide phosphate - reduced <-> D-Gluconate + Nicotinamide adenine dinucleotide phosphate | cytosol | 1.1.1.69 | BN7997_RS02680 [WP_071119348_1] | -
Arbutin 6-phosphate glucohydrolase | Arbutin 6-phosphate + H2O -> D-Glucose 6-phosphate + Hydroquinone | cytosol | 3.2.1.86 | BN7997_RS08205 [WP_071120327_1] or BN7997_RS09490 [WP_071120557_1] | -
Phosphoglucomutase | D-Glucose 1-phosphate <-> D-Glucose 6-phosphate | cytosol | 5.4.2.5 | gpmI [WP_071119174_1] | -
Alpha,alpha-trehalose-phosphate synthase (UDP-forming) | D-Glucose 6-phosphate + UDPglucose -> H+ + Alpha,alpha'-Trehalose 6-phosphate + UDP | cytosol | 2.4.1.15 | - | -
Trehalose-6-phosphate hydrolase | H2O + Alpha,alpha'-Trehalose 6-phosphate -> D-Glucose 6-phosphate + D-Glucose | cytosol | 3.2.1.93 | BN7997_RS07075 [WP_071120129_1] | -
Altronate hydrolase | D-Altronate -> 2-Dehydro-3-deoxy-D-gluconate + H2O | cytosol | 4.2.1.7 | BN7997_RS11975 [WP_071121424_1] | -
2-dehydro-3-deoxygluconokinase | 2-Dehydro-3-deoxy-D-gluconate + ATP -> 2-Dehydro-3-deoxy-D-gluconate 6-phosphate + ADP + H+ | cytosol | 2.7.1.45 | BN7997_RS02690 [WP_071119350_1] | -
N-acetyl-D-mannosamine kinase | N-Acetyl-D-mannosamine + ATP -> N-Acetyl-D-mannosamine 6-phosphate + ADP + H+ | cytosol | 2.7.1.60 | hprK [WP_071119081_1] | -
N-acetylmannosamine 6-phosphate epimerase | N-Acetyl-D-mannosamine 6-phosphate <-> N-Acetyl-D-glucosamine 6-phosphate | cytosol | 5.1.3.9 | - | -
N-acetylglucosamine-6-phosphate deacetylase | N-Acetyl-D-glucosamine 6-phosphate + H2O -> Acetate + D-Glucosamine 6-phosphate | cytosol | 3.5.1.25 | nagA [WP_071120253_1] | -
Glucosamine-6-phosphate deaminase | D-Glucosamine 6-phosphate + H2O -> D-Fructose 6-phosphate + Ammonium | cytosol | 3.5.99.6 | nagB [WP_071120254_1] | -
D-fructose 6-phosphate phosphatase | D-Fructose 6-phosphate + H2O -> D-Fructose + Phosphate | cytosol | - | BN7997_RS03840 [WP_071119553_1] or BN7997_RS10140 [WP_071120671_1] | -
Hexokinase (D-fructose:ATP) | ATP + D-Fructose -> ADP + D-Fructose 6-phosphate + H+ | cytosol | 2.7.1.4 | BN7997_RS07575 [WP_071120220_1] or BN7997_RS10315 [WP_071120703_1] | -
Mannose-6-phosphate isomerase | D-Mannose 6-phosphate <-> D-Fructose 6-phosphate | cytosol | 5.3.1.8 | - | -
L-fucose isomerase | D Arabinose <-> D-Ribulose | cytosol | 5.3.1.3 | BN7997_RS09405 [WP_071120540_1] or WP_083335137.1 | -
Arginine deiminase | L-Arginine + H2O -> L-Citrulline + Ammonium | cytosol | 3.5.3.6 | arcA [WP_071120632_1] or BN7997_RS11860 [WP_071120980_1] | -
6-phospho-beta-glucosidase | H2O + 6pgg c -> D-Glucose 6-phosphate + D-Glucose | cytosol | - | BN7997_RS08205 [WP_071120327_1] or BN7997_RS09490 [WP_071120557_1] | -
3,5-cyclic-nucleotide phosphodiesterase | H2O + Cyclic diguanosine monophosphate -> H+ + 5-Phosphoguanylyl(3->5)guanosine | cytosol | - | BN7997_RS00275 [WP_071118886_1] or BN7997_RS04180 [WP_071119613_1] | -
Cytidine hydrolase | Cytidine + H2O -> Cytosine + D-Ribose | cytosol | 3.2.2.8 | BN7997_RS09950 [WP_071120642_1] | -
Ribokinase | ATP + D-Ribose -> ADP + H+ + Alpha-D-Ribose 5-phosphate | cytosol | 2.7.1.15 | rbsK [WP_071119897_1] | -
Phosphopentomutase | Alpha-D-Ribose 1-phosphate <-> Alpha-D-Ribose 5-phosphate | cytosol | 5.4.2, 5.4.2.2, 5.4.2.7 | BN7997_RS04655 [WP_071119701_1] | -
Ribose 5-phosphate phosphatase | H2O + Alpha-D-Ribose 5-phosphate -> Phosphate + D-Ribose | cytosol | - | BN7997_RS03840 [WP_071119553_1] or BN7997_RS10140 [WP_071120671_1] | -
Deoxyribokinase | ATP + Deoxyribose -> 2-Deoxy-D-ribose 5-phosphate + ADP + H+ | cytosol | 2.7.1.15 | rbsK [WP_071119897_1] | -
Deoxyribose-phosphate aldolase | 2-Deoxy-D-ribose 5-phosphate -> Acetaldehyde + Glyceraldehyde 3-phosphate | cytosol | 4.1.2.4 | deoC [WP_071119583_1] or deoC [WP_071120752_1] | -
Tagatose-bisphosphate aldolase | D-Tagatose 1,6-biphosphate <-> Dihydroxyacetone phosphate + Glyceraldehyde 3-phosphate | cytosol | 4.1.2.40 | - | -
L-fuculose 1-phosphate aldolase | L-Fuculose 1-phosphate <-> Dihydroxyacetone phosphate + L-Lactaldehyde | cytosol | 4.1.2.17 | BN7997_RS14755 [WP_071121584_1] | -
Glycerol-3-phosphate dehydrogenase (NADP) | Glycerol 3-phosphate + Nicotinamide adenine dinucleotide phosphate <-> Dihydroxyacetone phosphate + H+ + Nicotinamide adenine dinucleotide phosphate - reduced | cytosol | 1.1.1.94 | BN7997_RS04240 [WP_071119624_1] | -
Phosphopentomutase 2 (deoxyribose) | 2-Deoxy-D-ribose 1-phosphate <-> 2-Deoxy-D-ribose 5-phosphate | cytosol | 5.4.2.7 | BN7997_RS04655 [WP_071119701_1] | -
L-fucose isomerase | L-Fucose <-> L-fuculose | cytosol | 5.3.1.3 | BN7997_RS09405 [WP_071120540_1] | -
L-fuculokinase | ATP + L-fuculose -> ADP + L-Fuculose 1-phosphate + H+ | cytosol | 2.7.1.51 | - | -
Beta-fructofuranosidase | H2O + Sucrose 6-phosphate -> D-Fructose + D-Glucose 6-phosphate | cytosol | 3.2.1.26 | BN7997_RS07565 [WP_071120218_1] or WP_083334986.1 | -
Fructose-1-phosphate kinase | ATP + D-Fructose 1-phosphate -> ADP + D-Fructose 1,6-bisphosphate + H+ | cytosol | 2.7.1.56 | pfkB [WP_071120687_1] | -
A-galactosidase (melibiose) | H2O + Melibiose -> D-Galactose + D-Glucose | cytosol | 3.2.1.22 | BN7997_RS01795 [WP_071119178_1] or BN7997_RS02455 [WP_071119297_1] or BN7997_RS10300 [WP_071120700_1] | -
Galactokinase | ATP + D-Galactose <-> ADP + Alpha-D-Galactose 1-phosphate + H+ | cytosol | 2.7.1.6 | WP_071120978.1 | -
UDPglucose--hexose-1-phosphate uridylyltransferase | Alpha-D-Galactose 1-phosphate + UDPglucose <-> D-Glucose 1-phosphate + UDPgalactose | cytosol | 2.7.7.12 | - | -
Maltodextrin phosphorylase (maltoheptaose) | Maltoheptaose + Phosphate <-> D-Glucose 1-phosphate + Maltohexaose | cytosol | 2.4.1.1 | - | -
Maltodextrin glucosidase (maltohexaose) | H2O + Maltohexaose -> D-Glucose + Maltopentaose | cytosol | 3.2.1.20 | BN7997_RS02455 [WP_071119297_1] or BN7997_RS07075 [WP_071120129_1] | -
Maltodextrin glucosidase (maltopentaose) | H2O + Maltopentaose -> D-Glucose + Maltotetraose | cytosol | 3.2.1.74 | BN7997_RS02455 [WP_071119297_1] or BN7997_RS07075 [WP_071120129_1] | -
Maltodextrin glucosidase (maltotetraose) | H2O + Maltotetraose -> D-Glucose + Maltotriose | cytosol | - | BN7997_RS02455 [WP_071119297_1] or BN7997_RS07075 [WP_071120129_1] or BN7997_RS11385 [WP_071120894_1] | -
Maltodextrin glucosidase (maltotriose) | H2O + Maltotriose -> D-Glucose + Maltose | cytosol | 3.2.1.20 | BN7997_RS02455 [WP_071119297_1] or BN7997_RS07075 [WP_071120129_1] or BN7997_RS11385 [WP_071120894_1] | -
UDPglucose 4-epimerase | UDPglucose <-> UDPgalactose | cytosol | 5.1.3.2 | galE [WP_071119507_1] or BN7997_RS06475 [WP_071120027_1] or BN7997_RS06520 [WP_071120035_1] or BN7997_RS08760 [WP_071120429_1] or galE [WP_071120977_1] | -
Galactitol-1-phosphate dehydrogenase | Galactitol 1-phosphate + Nicotinamide adenine dinucleotide <-> H+ + Nicotinamide adenine dinucleotide - reduced + D-Tagatose 6-phosphate | cytosol | 1.1.1.251, 1.1.1. | - | -
Phosphofructokinase | ATP + D-Tagatose 6-phosphate -> ADP + H+ + D-Tagatose 1,6-biphosphate | cytosol | 2.7.1.56 | pfkA [WP_071119095_1] | -
Glycolate oxidase | 2-Demethylmenaquinone 8 + Glycolate -> 2-Demethylmenaquinol 8 + Glyoxylate | cytosol | - | - | -
Glucuronate isomerase (D-glucuronate) | D-Glucuronate <-> D-Fructuronate | cytosol | 5.3.1.12 | uxaC [WP_071120996_1] or WP_071121332.1 | -
Mannonate oxidoreductase | D-Mannonate + Nicotinamide adenine dinucleotide <-> D-Fructuronate + H+ + Nicotinamide adenine dinucleotide - reduced | cytosol | 1.1.1.57 | - | -
Glucuronate isomerase (D-galacturonate) | D-Galacturonate <-> D-Tagaturonate | cytosol | 5.3.1.12 | uxaC [WP_071120996_1] or WP_071121332.1 | -
Tagaturonate reductase | D-Altronate + Nicotinamide adenine dinucleotide <-> H+ + Nicotinamide adenine dinucleotide - reduced + D-Tagaturonate | cytosol | 1.1.1.58 | BN7997_RS11980 [WP_071120997_1] | -
L-idonate 5-dehydrogenase | 5-Dehydro-D-gluconate + H+ + Nicotinamide adenine dinucleotide - reduced <-> L-Idonate + Nicotinamide adenine dinucleotide | cytosol | 1.1.1.366 | - | -
B-galactosidase | H2O + Lactose -> D-Galactose + D-Glucose | cytosol | 3.2.1.23 | BN7997_RS06205 [WP_071119980_1] or BN7997_RS06245 [WP_071119987_1] | -
Maltodextrin glucosidase (maltoheptaose) | H2O + Maltoheptaose -> D-Glucose + Maltohexaose | cytosol | 3.2.1.20 | BN7997_RS02455 [WP_071119297_1] or BN7997_RS07075 [WP_071120129_1] | -
D-mannonate hydrolyase | D-Mannonate -> 2-Dehydro-3-deoxy-D-gluconate + H2O | cytosol | 4.2.1.8 | uxuA [WP_071119351_1] | -
2-Oxobutanoate formate lyase | 2-Oxobutanoate + Coenzyme A -> Formate + Propanoyl-CoA | cytosol | 2.3.1.54 | pflA [WP_071119440_1] and pflB [WP_071119441_1] | -
Pyruvate synthase | 2-Oxobutanoate + Coenzyme A + Ferredoxin (oxidized form 4:2) <-> CO2 + H+ + Propanoyl-CoA + Ferredoxin (reduced form 4:2) | cytosol | - | - | -
Phosphate acetyltransferase | Phosphate + Propanoyl-CoA -> Coenzyme A + Propanoyl phosphate | cytosol | 2.3.1.8 | - | -
Propionate kinase | ADP + Propanoyl phosphate <-> ATP + Propionate (n-C3:0) | cytosol | 2.7.2.15 | BN7997_RS04490 [WP_071119668_1] | -
Acetate-CoA ligase (ADP-forming) | ATP + Coenzyme A + Propionate (n-C3:0) -> ADP + Phosphate + Propanoyl-CoA | cytosol | 6.2.1.13 | - | -
Phenylacetate-CoA ligase | ATP + Coenzyme A + Phenylacetic acid -> AMP + Phenylacetyl-CoA + Diphosphate | cytosol | 6.2.1.30 | - | -
Phosphomannomutase | D-Mannose 1-phosphate <-> D-Mannose 6-phosphate | cytosol | 5.4.2.8 | BN7997_RS08720 [WP_071120421_1] | -
Mannose 6-phosphate phosphatase | H2O + D-Mannose 6-phosphate -> D-Mannose + Phosphate | cytosol | - | BN7997_RS03840 [WP_071119553_1] or BN7997_RS10140 [WP_071120671_1] | -
Hexokinase (D-mannose:ATP) | ATP + D-Mannose -> ADP + H+ + D-Mannose 6-phosphate | cytosol | 2.7.1.7 | - | -
Sucrose hydrolyzing enzyme | H2O + Sucrose -> D-Fructose + D-Glucose | cytosol | 3.2.1.48 | BN7997_RS07075 [WP_071120129_1] or BN7997_RS07565 [WP_071120218_1] or WP_083334986.1 | -
Uridine hydrolase | H2O + Uridine -> D-Ribose + Uracil | cytosol | 3.2.2.3 | BN7997_RS09950 [WP_071120642_1] | -
Glycerol-3-phosphatase | Glycerol 3-phosphate + H2O -> Glycerol + Phosphate | cytosol | 3.1.3.21 | BN7997_RS03840 [WP_071119553_1] or BN7997_RS10140 [WP_071120671_1] | -
Glycerol dehydrogenase | Glycerol + Nicotinamide adenine dinucleotide -> Dihydroxyacetone + H+ + Nicotinamide adenine dinucleotide - reduced | cytosol | 1.1.1.6 | BN7997_RS08340 [WP_071120353_1] | -
Glycerol kinase | ATP + Glycerol -> ADP + Glycerol 3-phosphate + H+ | cytosol | 2.7.1.30 | glpK [WP_071120962_1] | -

Genes: BN7997_RS02680, BN7997_RS08205, BN7997_RS09490, nagA, BN7997_RS11975, hprK, BN7997_RS09405, WP_083335137.1, arcA, BN7997_RS11860, BN7997_RS00275, BN7997_RS04180, BN7997_RS09950, BN7997_RS02690, rbsK, deoC, BN7997_RS03840, BN7997_RS10140, BN7997_RS14755, BN7997_RS07565, WP_083334986.1, pfkB, BN7997_RS04240, nagB, WP_071120978.1, BN7997_RS01795, BN7997_RS02455, BN7997_RS10300, BN7997_RS08340, glpK, uxaC, WP_071121332.1, BN7997_RS07575, BN7997_RS10315, BN7997_RS06205, BN7997_RS06245, BN7997_RS06235, fucO, BN7997_RS07075, BN7997_RS11385, uxuA, pflA, pflB, pfkA, gpmI, BN7997_RS08720, BN7997_RS04490, BN7997_RS04655, BN7997_RS11980, galE, BN7997_RS06475, BN7997_RS06520, BN7997_RS08760

Subsystem: Alternate Carbon Metabolism